MapMan bin: RNA biosynthesis > transcriptional regulation > NF-Y transcription factor complex
Species: Cardamine hirsuta
Database: MapMan bin assignment (PLAZA 5.0)
Identifier: 15.5.49
Parent bin: RNA biosynthesis > transcriptional regulation
Child terms with annotated genes: RNA biosynthesis > transcriptional regulation > NF-Y transcription factor complex > component NF-YA (10); RNA biosynthesis > transcriptional regulation > NF-Y transcription factor complex > component NF-YB (10); RNA biosynthesis > transcriptional regulation > NF-Y transcription factor complex > component NF-YC (7)

RNA biosynthesis > transcriptional regulation > NF-Y transcription factor complex > component NF-YA (10):
CARHR096790 CARHR029910 CARHR200610 CARHR206680 CARHR044510 CARHR128880 CARHR018190 CARHR088830 CARHR065750 CARHR080140

RNA biosynthesis > transcriptional regulation > NF-Y transcription factor complex > component NF-YB (10):
CARHR163230 CARHR173640 CARHR008930 CARHR104810 CARHR133610 CARHR131560 CARHR173670 CARHR022320 CARHR220750 CARHR143190

RNA biosynthesis > transcriptional regulation > NF-Y transcription factor complex > component NF-YC (7):
CARHR008870, CARHR045940, CARHR056010, CARHR157380, CARHR257790, CARHR257820, CARHR277320
